Pathway: Purine metabolism - Kwoniella europaea
KEGG pathway ker00230
Organism: Kwoniella europaea (Eukaryotes > Fungi > Basidiomycetes > Tremellomycetes)
Derived from the reference map by orthology, which does not show that the pathway is active here.
Class: Metabolism > Nucleotide metabolism

## Adenine ribonucleotide biosynthesis, IMP => ADP,ATP (module M00049, complete in this genome)
(1) IMP => N6-(1,2-Dicarboxyethyl)-AMP. GTP + IMP + L-Aspartate <=> GDP + Orthophosphate + N6-(1,2-Dicarboxyethyl)-AMP (R01135, EC 6.3.4.4). Catalysed by adenylosuccinate synthase: V865_007447 (91106248).
(2) N6-(1,2-Dicarboxyethyl)-AMP => AMP. N6-(1,2-Dicarboxyethyl)-AMP <=> Fumarate + AMP (R01083, EC 4.3.2.2). Catalysed by adenylosuccinate lyase: V865_002646 (91101450).
(3) AMP <=> ADP. ATP + AMP <=> 2 ADP (R00127, EC 2.7.4.3). Catalysed by adenylate kinase: V865_004127 (91102929); adenylate kinase: V865_006920 (91105721). Alternatively: Nucleoside triphosphate + AMP <=> NDP + ADP (R00333, EC 2.7.4.10). Catalysed by nucleoside-triphosphate--adenylate kinase: V865_005938 (91104739).
(4) ADP <=> ATP. ATP + NDP <=> ADP + Nucleoside triphosphate (R00331, EC 2.7.4.6). Catalysed by nucleoside-diphosphate kinase: V865_002565 (91101369), V865_005838 (91104639).

## Guanine ribonucleotide biosynthesis, IMP => GDP,GTP (module M00050, complete in this genome)
(1) IMP => Xanthosine 5'-phosphate. IMP + NAD+ + H2O <=> Xanthosine 5'-phosphate + NADH + H+ (R01130, EC 1.1.1.205). Catalysed by IMP dehydrogenase: V865_004334 (91103135).
(2) Xanthosine 5'-phosphate => GMP. ATP + Xanthosine 5'-phosphate + Ammonia <=> AMP + Diphosphate + GMP (R01230, EC 6.3.5.2). Catalysed by GMP synthase (glutamine-hydrolysing): V865_007214 (91106015). Alternatively: ATP + Xanthosine 5'-phosphate + L-Glutamine + H2O <=> AMP + Diphosphate + GMP + L-Glutamate (R01231, EC 6.3.5.2). Catalysed by GMP synthase (glutamine-hydrolysing): V865_007214.
(3) GMP <=> GDP. ATP + GMP <=> ADP + GDP (R00332, EC 2.7.4.8). Catalysed by guanylate kinase: V865_007229 (91106030).
(4) GDP <=> GTP. ATP + GDP <=> ADP + GTP (R00330, EC 2.7.4.6). Catalysed by nucleoside-diphosphate kinase: V865_002565, V865_005838.

## Deoxyribonucleotide biosynthesis, ADP/GDP/CDP/UDP => dATP/dGTP/dCTP/dUTP (module M00053, complete in this genome)
(1) ADP => dADP. dADP + Thioredoxin disulfide + H2O <=> Thioredoxin + ADP (R02017, EC 1.17.4.1). Catalysed by ribonucleoside-diphosphate reductase subunit M1: V865_000641 (91099445); ribonucleoside-diphosphate reductase subunit M2: V865_002078 (91100882), V865_004196 (91102998).
(2) dADP <=> dATP. ATP + dADP <=> ADP + dATP (R01137, EC 2.7.4.6). Catalysed by nucleoside-diphosphate kinase: V865_002565, V865_005838.
(3) New starting compound: GDP => dGDP. dGDP + Thioredoxin disulfide + H2O <=> GDP + Thioredoxin (R02019, EC 1.17.4.1). Catalysed by ribonucleoside-diphosphate reductase subunit M1: V865_000641; ribonucleoside-diphosphate reductase subunit M2: V865_002078, V865_004196.
(4) dGDP <=> dGTP. ATP + dGDP <=> ADP + dGTP (R01857, EC 2.7.4.6). Catalysed by nucleoside-diphosphate kinase: V865_002565, V865_005838.
(5) New starting compound: CDP => dCDP. dCDP + Thioredoxin disulfide + H2O <=> Thioredoxin + CDP (R02024, EC 1.17.4.1). Catalysed by ribonucleoside-diphosphate reductase subunit M1: V865_000641; ribonucleoside-diphosphate reductase subunit M2: V865_002078, V865_004196.
(6) dCDP => dCTP. ATP + dCDP <=> ADP + dCTP (R02326, EC 2.7.4.6). Catalysed by nucleoside-diphosphate kinase: V865_002565, V865_005838.
(7) New starting compound: UDP => dUDP. dUDP + Thioredoxin disulfide + H2O <=> Thioredoxin + UDP (R02018, EC 1.17.4.1). Catalysed by ribonucleoside-diphosphate reductase subunit M1: V865_000641; ribonucleoside-diphosphate reductase subunit M2: V865_002078, V865_004196.
(8) dUDP => dUTP. ATP + dUDP <=> ADP + dUTP (R02331, EC 2.7.4.6). Catalysed by nucleoside-diphosphate kinase: V865_002565, V865_005838.

## De novo purine biosynthesis, PRPP + glutamine => IMP (module M00048, partly present)
(1) 5-Phospho-alpha-D-ribose 1-diphosphate + L-Glutamine => 5-Phosphoribosylamine. 5-Phosphoribosylamine + Diphosphate + L-Glutamate <=> L-Glutamine + 5-Phospho-alpha-D-ribose 1-diphosphate + H2O (R01072, EC 2.4.2.14). Catalysed by amidophosphoribosyltransferase: V865_007444 (91106245).
(2) 5-Phosphoribosylamine => 5'-Phosphoribosylglycinamide. ATP + 5-Phosphoribosylamine + Glycine <=> ADP + Orthophosphate + 5'-Phosphoribosylglycinamide (R04144, EC 6.3.4.13). Catalysed by phosphoribosylamine--glycine ligase / phosphoribosylformylglycinamidine cyclo-ligase: V865_003336 (91102140).
(3) 5'-Phosphoribosylglycinamide => 5'-Phosphoribosyl-N-formylglycinamide. 10-Formyltetrahydrofolate + 5'-Phosphoribosylglycinamide <=> Tetrahydrofolate + 5'-Phosphoribosyl-N-formylglycinamide (R04325, EC 2.1.2.2). Catalysed by phosphoribosylglycinamide formyltransferase: V865_007366 (91106167).
(4) 5'-Phosphoribosyl-N-formylglycinamide => 2-(Formamido)-N1-(5'-phosphoribosyl)acetamidine. ATP + 5'-Phosphoribosyl-N-formylglycinamide + L-Glutamine + H2O <=> ADP + Orthophosphate + 2-(Formamido)-N1-(5'-phosphoribosyl)acetamidine + L-Glutamate (R04463, EC 6.3.5.3). Catalysed by phosphoribosylformylglycinamidine synthase: V865_001619 (91100423).
(5) 2-(Formamido)-N1-(5'-phosphoribosyl)acetamidine => Aminoimidazole ribotide. ATP + 2-(Formamido)-N1-(5'-phosphoribosyl)acetamidine <=> ADP + Orthophosphate + Aminoimidazole ribotide (R04208, EC 6.3.3.1). Catalysed by phosphoribosylamine--glycine ligase / phosphoribosylformylglycinamidine cyclo-ligase: V865_003336.
(6) Aminoimidazole ribotide => 5-Carboxyamino-1-(5-phospho-D-ribosyl)imidazole. Reaction R07404. No gene is listed for this step.
(7) 5-Carboxyamino-1-(5-phospho-D-ribosyl)imidazole <=> 1-(5-Phospho-D-ribosyl)-5-amino-4-imidazolecarboxylate. Reaction R07405. No gene is listed for this step.
Alternative to steps 6-7: Aminoimidazole ribotide <=> 1-(5-Phospho-D-ribosyl)-5-amino-4-imidazolecarboxylate. 1-(5-Phospho-D-ribosyl)-5-amino-4-imidazolecarboxylate <=> Aminoimidazole ribotide + CO2 (R04209, EC 4.1.1.21). Catalysed by phosphoribosylaminoimidazole carboxylase: V865_002573 (91101377).
(8) 1-(5-Phospho-D-ribosyl)-5-amino-4-imidazolecarboxylate <=> 1-(5'-Phosphoribosyl)-5-amino-4-(N-succinocarboxamide)-imidazole. Reaction R04591. No gene is listed for this step.
(9) 1-(5'-Phosphoribosyl)-5-amino-4-(N-succinocarboxamide)-imidazole <=> 1-(5'-Phosphoribosyl)-5-amino-4-imidazolecarboxamide. 1-(5'-Phosphoribosyl)-5-amino-4-(N-succinocarboxamide)-imidazole <=> Fumarate + 1-(5'-Phosphoribosyl)-5-amino-4-imidazolecarboxamide (R04559, EC 4.3.2.2). Catalysed by adenylosuccinate lyase: V865_002646.
(10) 1-(5'-Phosphoribosyl)-5-amino-4-imidazolecarboxamide => 1-(5'-Phosphoribosyl)-5-formamido-4-imidazolecarboxamide. 10-Formyltetrahydrofolate + 1-(5'-Phosphoribosyl)-5-amino-4-imidazolecarboxamide <=> Tetrahydrofolate + 1-(5'-Phosphoribosyl)-5-formamido-4-imidazolecarboxamide (R04560, EC 2.1.2.3). Catalysed by phosphoribosylaminoimidazolecarboxamide formyltransferase / IMP cyclohydrolase: V865_006646 (91105447).
(11) 1-(5'-Phosphoribosyl)-5-formamido-4-imidazolecarboxamide <=> IMP. IMP + H2O <=> 1-(5'-Phosphoribosyl)-5-formamido-4-imidazolecarboxamide (R01127, EC 3.5.4.10). Catalysed by phosphoribosylaminoimidazolecarboxamide formyltransferase / IMP cyclohydrolase: V865_006646.

## Guanine ribonucleotide degradation, GMP => Urate (module M00959, partly present)
(1) GMP => Guanosine. GMP + H2O <=> Guanosine + Orthophosphate (R01227, EC 3.1.3.5). Catalysed by 5'-nucleotidase: V865_004613 (91103414).
(2) Guanosine <=> Guanine. Reaction R02147. No gene is listed for this step.
(3) Guanine => Xanthine. Guanine + H2O <=> Xanthine + Ammonia (R01676, EC 3.5.4.3). Catalysed by guanine deaminase: V865_003311 (91102115).
(4) Xanthine => Urate. Reaction R02103 or R02107. No gene is listed for this step.

## Further reactions
AMP => IMP. AMP + H2O <=> IMP + Ammonia (R00181, EC 3.5.4.6). Catalysed by AMP deaminase: V865_007540 (91106341).
IMP => Inosine. IMP + H2O <=> Inosine + Orthophosphate (R01126, EC 3.1.3.5). Catalysed by 5'-nucleotidase: V865_004613.
AMP => Adenosine. AMP + H2O <=> Adenosine + Orthophosphate (R00183, EC 3.1.3.5). Catalysed by 5'-nucleotidase: V865_004613.
Urate => 5-Hydroxyisourate. Urate + Oxygen + H2O <=> 5-Hydroxyisourate + Hydrogen peroxide (R02106, EC 1.7.3.3). Catalysed by urate oxidase: V865_001742 (91100546).
5-Hydroxyisourate => 5-Hydroxy-2-oxo-4-ureido-2,5-dihydro-1H-imidazole-5-carboxylate. 5-Hydroxyisourate + H2O <=> 5-Hydroxy-2-oxo-4-ureido-2,5-dihydro-1H-imidazole-5-carboxylate (R06601, EC 3.5.2.17). Catalysed by 5-hydroxyisourate hydrolase: V865_006966 (91105767).
(S)-Allantoin <=> Allantoate. (S)-Allantoin + H2O <=> Allantoate (R02425, EC 3.5.2.5). Catalysed by allantoinase: V865_005862 (91104663).
D-Ribose 5-phosphate => 5-Phospho-alpha-D-ribose 1-diphosphate. ATP + D-Ribose 5-phosphate <=> AMP + 5-Phospho-alpha-D-ribose 1-diphosphate (R01049, EC 2.7.6.1). Catalysed by ribose-phosphate pyrophosphokinase: V865_000334 (91099138), V865_007301 (91106102).
1-(5'-Phosphoribosyl)-5-amino-4-imidazolecarboxamide <=> 5-Amino-4-imidazolecarboxyamide. 1-(5'-Phosphoribosyl)-5-amino-4-imidazolecarboxamide + Diphosphate <=> 5-Amino-4-imidazolecarboxyamide + 5-Phospho-alpha-D-ribose 1-diphosphate (R04378, EC 2.4.2.7). Catalysed by adenine phosphoribosyltransferase: V865_006190 (91104991).
dAMP <=> dADP. ATP + dAMP <=> ADP + dADP (R01547, EC 2.7.4.3). Catalysed by adenylate kinase: V865_004127; adenylate kinase: V865_006920.
dAMP <=> Deoxyadenosine. dAMP + H2O <=> Deoxyadenosine + Orthophosphate (R02088, EC 3.1.3.5, 3.1.3.89). Catalysed by 5'-nucleotidase: V865_004613; 5'-deoxynucleotidase: V865_006206 (91105007).
AMP <=> Adenine. AMP + Diphosphate <=> Adenine + 5-Phospho-alpha-D-ribose 1-diphosphate (R00190, EC 2.4.2.7). Catalysed by adenine phosphoribosyltransferase: V865_006190.
Adenosine <=> AMP. ATP + Adenosine <=> ADP + AMP (R00185, EC 2.7.1.20). Catalysed by adenosine kinase: V865_006228 (91105029).
Xanthosine 5'-phosphate => Xanthosine. Xanthosine 5'-phosphate + H2O <=> Xanthosine + Orthophosphate (R02719, EC 3.1.3.5). Catalysed by 5'-nucleotidase: V865_004613.
Urea => HCO3- + Ammonia. Urea + 2 H2O <=> HCO3- + 2 Ammonia (R13420, EC 3.5.1.5). Catalysed by urease: V865_006923 (91105724).
ADP => AMP. ADP + H2O <=> AMP + Orthophosphate (R00122, EC 3.6.1.5). Catalysed by Golgi apyrase: V865_004967 (91103768).
ATP => ADP. ATP + H2O <=> ADP + Orthophosphate (R00086, EC 3.6.1.5). Catalysed by Golgi apyrase: V865_004967.
ATP => 3',5'-Cyclic AMP. ATP <=> 3',5'-Cyclic AMP + Diphosphate (R00089, EC 4.6.1.1). Catalysed by adenylate cyclase: V865_001972 (91100776).
GDP => GMP. GDP + H2O <=> GMP + Orthophosphate (R00328, EC 3.6.1.5). Catalysed by Golgi apyrase: V865_004967.
dGTP => dGMP. dGTP + H2O <=> dGMP + Diphosphate (R01855, EC 3.6.1.-). Catalysed by XTP/dITP diphosphohydrolase: V865_001042 (91099846).
dGMP <=> Deoxyguanosine. dGMP + H2O <=> Deoxyguanosine + Orthophosphate (R01968, EC 3.1.3.5, 3.1.3.89). Catalysed by 5'-nucleotidase: V865_004613; 5'-deoxynucleotidase: V865_006206.
dGMP <=> dGDP. ATP + dGMP <=> ADP + dGDP (R02090, EC 2.7.4.8). Catalysed by guanylate kinase: V865_007229.
N6-Succino-2-amino-2'-deoxyadenylate => dZMP. N6-Succino-2-amino-2'-deoxyadenylate <=> dZMP + Fumarate (R12851, EC 4.3.2.2). Catalysed by adenylosuccinate lyase: V865_002646.
dZMP => dZDP. dZMP + ATP <=> dZDP + ADP (R12852, EC 2.7.4.8). Catalysed by guanylate kinase: V865_007229.
dZDP => dZTP. dZDP + ATP <=> dZTP + ADP (R12853, EC 2.7.4.6). Catalysed by nucleoside-diphosphate kinase: V865_002565, V865_005838.
GTP => GDP. GTP + H2O <=> GDP + Orthophosphate (R00335, EC 3.6.1.5). Catalysed by Golgi apyrase: V865_004967.
Guanosine 3'-diphosphate 5'-triphosphate <=> Guanosine 3',5'-bis(diphosphate). Guanosine 3'-diphosphate 5'-triphosphate + H2O <=> Guanosine 3',5'-bis(diphosphate) + Orthophosphate (R03409, EC 3.6.1.11). Catalysed by exopolyphosphatase: V865_002276 (91101080).
Guanosine 3',5'-bis(diphosphate) <=> GDP. Guanosine 3',5'-bis(diphosphate) + H2O <=> GDP + Diphosphate (R00336, EC 3.1.7.2). Catalysed by guanosine-3',5'-bis(diphosphate) 3'-pyrophosphohydrolase: V865_002873 (91101677).
GTP => 3',5'-Cyclic GMP. GTP <=> 3',5'-Cyclic GMP + Diphosphate (R00434, EC 4.6.1.1). Catalysed by adenylate cyclase: V865_001972.
P1,P3-Bis(5'-adenosyl) triphosphate => ADP. P1,P3-Bis(5'-adenosyl) triphosphate + H2O <=> ADP + AMP (R00187, EC 3.6.1.29). Catalysed by bis(5'-adenosyl)-triphosphatase: V865_006934 (91105735).
ITP => IDP. ITP + H2O <=> IDP + Orthophosphate (R00719, EC 3.6.1.5). Catalysed by Golgi apyrase: V865_004967.
IDP <=> ITP. ATP + IDP <=> ADP + ITP (R00722, EC 2.7.4.6). Catalysed by nucleoside-diphosphate kinase: V865_002565, V865_005838.
ITP => IMP. ITP + H2O <=> IMP + Diphosphate (R00720, EC 3.6.1.66). Catalysed by XTP/dITP diphosphohydrolase: V865_001042.
IDP => IMP. IDP + H2O <=> IMP + Orthophosphate (R00961, EC 3.6.1.5). Catalysed by Golgi apyrase: V865_004967.
ADP-ribose => D-Ribose 5-phosphate. ADP-ribose + H2O <=> AMP + D-Ribose 5-phosphate (R01054, EC 3.6.1.13, 3.6.1.-). Catalysed by ADP-ribose diphosphatase: V865_003656 (91102459).
alpha-D-Ribose 1-phosphate <=> D-Ribose 5-phosphate (R01057, EC 5.4.2.2). Catalysed by phosphoglucomutase: V865_003335 (91102139).
XTP => Xanthosine 5'-phosphate. XTP + H2O <=> Xanthosine 5'-phosphate + Diphosphate (R02720, EC 3.6.1.66). Catalysed by XTP/dITP diphosphohydrolase: V865_001042.
dIDP <=> dITP. ATP + dIDP <=> ADP + dITP (R03530, EC 2.7.4.6). Catalysed by nucleoside-diphosphate kinase: V865_002565, V865_005838.
dITP => 2'-Deoxyinosine 5'-phosphate. dITP + H2O <=> 2'-Deoxyinosine 5'-phosphate + Diphosphate (R03531, EC 3.6.1.66). Catalysed by XTP/dITP diphosphohydrolase: V865_001042.
Sulfate => Adenylyl sulfate. ATP + Sulfate <=> Diphosphate + Adenylyl sulfate (R00529, EC 2.7.7.4). Catalysed by sulfate adenylyltransferase: V865_001657 (91100461).
Adenylyl sulfate => 3'-Phosphoadenylyl sulfate. ATP + Adenylyl sulfate <=> ADP + 3'-Phosphoadenylyl sulfate (R00509, EC 2.7.1.25). Catalysed by adenylylsulfate kinase: V865_000633 (91099437).

## Other genes on the map
V865_004057 (91102859)

## Modules complete in this genome
Adenine ribonucleotide biosynthesis, IMP => ADP,ATP (M00049)
Guanine ribonucleotide biosynthesis, IMP => GDP,GTP (M00050)
Deoxyribonucleotide biosynthesis, ADP/GDP/CDP/UDP => dATP/dGTP/dCTP/dUTP (M00053)
PRPP biosynthesis, ribose-5P => PRPP (M00005)
